Nitrogen metabolism in Chrysochromulina tobinii

Class: Energy metabolism. Proteins placed by automatic annotation (unreviewed entries).

Other members. Genes: Ctob_000994 (A0A0M0J6Z8)
